Nucleotide metabolism > purines > ribonucleotide (RN) anabolism > adenylosuccinate synthase
Oropetium thomaeum, MapMan bin assignment (PLAZA 5.0)

Identifier: 6.1.1.10
Parent bin: Nucleotide metabolism > purines > ribonucleotide (RN) anabolism

Genes assigned to this bin (2):
- Ot_Chr4_gn35485
- Ot_Chr4_g23556
